Galactose metabolism in Moraxella pluranimalium

Class: Carbohydrate metabolism. Proteins placed by automatic annotation (unreviewed entries).

Member: UDP-glucose 4-epimerase (EC 5.1.3.2). Genes: B0680_07820 (A0A1T0CLN8)
  UDP-alpha-D-glucose = UDP-alpha-D-galactose [RHEA:22168]
